Regulon: OMERI06G18670 targets
Species: Oryza meridionalis
Database: PlantRegMap
Method: promoter scan with the factor's binding motif, no further support

Genes with the motif in their promoter (350):
OMERI03G28920, OMERI04G04030, OMERI01G17270, OMERI12G13120, OMERI06G25120, OMERI01G17430, OMERI05G24110, OMERI09G09260, OMERI04G00270, OMERI07G05310, OMERI10G04510, OMERI02G18750, OMERI11G15260, OMERI03G32800, OMERI11G18530, OMERI01G29720, OMERI01G16110, OMERI04G02620, OMERI01G26840, NCRNA_312, OMERI08G02370, OMERI05G06030, OMERI06G24920, OMERI06G03030, OMERI05G10320,
OMERI06G24690, OMERI08G13650, OMERI09G03160, OMERI04G17440, OMERI04G21010, OMERI03G14750, OMERI09G07030, OMERI11G01440, OMERI01G08080, OMERI03G20200, OMERI06G18580, OMERI02G04100, OMERI03G11920, OMERI10G11600, OMERI01G28270, OMERI05G16150, OMERI02G31260, OMERI05G04530, OMERI10G11320, OMERI02G23950, OMERI07G21440, OMERI04G17590, OMERI04G22380, OMERI02G04330, OMERI03G19180,
OMERI01G15370, OMERI01G07430, OMERI01G02120, OMERI05G01590, TRNA_390, NCRNA_7072, OMERI03G15220, OMERI06G07890, OMERI05G13350, OMERI03G22720, OMERI10G08080, OMERI03G04310, OMERI01G31640, OMERI01G42170, OMERI01G08960, OMERI04G22230, OMERI04G24180, OMERI02G11990, OMERI03G33530, OMERI09G04780, OMERI01G26280, OMERI04G04020, OMERI09G07130, OMERI05G09120, OMERI06G11020,
OMERI03G17920, OMERI06G15640, OMERI07G01490, OMERI11G11860, OMERI01G22990, OMERI02G18130, OMERI06G09890, OMERI01G13850, OMERI08G02580, OMERI10G01390, OMERI06G10020, OMERI08G17550, OMERI09G03270, OMERI05G07340, OMERI02G05910, TRNA_298, OMERI02G11310, OMERI01G25350, OMERI06G23540, OMERI08G16350, OMERI04G07940, OMERI02G34250, OMERI11G17580, OMERI06G06400, OMERI01G25560,
OMERI01G29280, NCRNA_324, OMERI03G00070, OMERI12G14370, OMERI05G13680, OMERI12G10480, OMERI01G32170, OMERI01G04320, OMERI07G11460, OMERI09G05920, OMERI04G16280, NCRNA_1155, OMERI02G35130, OMERI12G14460, OMERI10G13390, OMERI06G09780, OMERI01G22480, OMERI01G29250, OMERI04G17840, OMERI01G19150, OMERI03G31390, OMERI11G17370, OMERI03G06260, OMERI11G14680, OMERI03G01840,
OMERI02G16060, OMERI08G16580, OMERI02G00930, OMERI05G06240, OMERI09G00780, TRNA_156, OMERI03G35590, OMERI08G17320, OMERI08G17740, OMERI01G32180, OMERI06G06390, OMERI04G17640, OMERI07G14650, OMERI04G04610, OMERI03G22710, OMERI01G25540, OMERI06G11270, OMERI04G18760, OMERI04G13170, OMERI06G11530, OMERI01G09980, OMERI02G34800, OMERI05G01900, NCRNA_7100, OMERI01G19310,
OMERI03G08720, OMERI01G17290, OMERI01G21660, OMERI02G07290, OMERI01G16160, OMERI11G16920, OMERI02G13900, OMERI06G13030, OMERI08G12090, OMERI01G12830, OMERI02G03750, OMERI10G12790, OMERI09G08350, OMERI06G07030, OMERI05G14730, OMERI04G13220, OMERI03G01210, OMERI12G10810, OMERI02G26850, OMERI05G01690, OMERI09G11860, OMERI07G20740, OMERI09G02590, OMERI06G00270, OMERI07G20930,
OMERI02G22120, OMERI01G16640, OMERI06G06300, OMERI06G02940, OMERI02G32860, NCRNA_1401, OMERI08G09810, OMERI02G01830, OMERI05G01580, OMERI07G02080, NCRNA_429, OMERI11G03030, OMERI10G00040, OMERI01G24490, OMERI02G22790, OMERI01G36280, OMERI10G10060, OMERI02G04590, OMERI07G22730, OMERI03G28840, OMERI09G03200, OMERI07G23220, OMERI08G02600, OMERI11G14050, OMERI08G08590,
OMERI07G11430, OMERI10G02200, OMERI02G19800, OMERI12G11330, OMERI07G06630, OMERI05G08510, OMERI04G24290, TRNA_415, OMERI01G39120, OMERI12G01360, OMERI07G07640, OMERI07G20700, OMERI03G37800, OMERI12G07580, OMERI04G01400, OMERI06G08920, OMERI06G22810, OMERI02G17100, OMERI11G02400, OMERI02G00250, OMERI06G06170, OMERI11G08530, OMERI06G22400, OMERI10G06060, OMERI05G19880,
OMERI10G04940, OMERI12G09100, OMERI04G08750, OMERI11G15450, OMERI11G19010, OMERI02G34240, OMERI05G07260, OMERI02G15890, OMERI01G36040, OMERI04G08190, OMERI03G27720, OMERI04G20290, OMERI01G25550, OMERI03G35830, OMERI07G06050, OMERI03G06750, OMERI07G23090, OMERI05G09720, OMERI03G22830, OMERI08G05180, OMERI11G05860, OMERI04G24770, OMERI04G26230, OMERI07G17170, OMERI04G01220,
OMERI04G02760, OMERI05G11450, NCRNA_382, OMERI10G04580, OMERI03G15090, OMERI03G24960, OMERI07G22720, OMERI11G02910, OMERI03G32660, OMERI04G15710, OMERI02G16220, OMERI05G10360, OMERI04G22600, OMERI04G09990, TRNA_446, OMERI08G04390, OMERI02G24370, OMERI03G03580, OMERI02G01280, OMERI05G22450, NCRNA_1217, OMERI06G26740, OMERI03G03070, OMERI02G02580, OMERI08G13680,
OMERI03G02410, OMERI04G21720, OMERI05G01870, OMERI09G12360, OMERI02G22940, OMERI01G40790, OMERI07G14620, OMERI03G23810, OMERI12G02720, OMERI11G08330, OMERI12G04510, OMERI06G27970, OMERI02G17210, OMERI02G17090, OMERI04G08570, OMERI03G24750, OMERI11G00510, OMERI07G22870, OMERI12G11290, OMERI06G09040, OMERI07G13100, OMERI04G08000, OMERI09G09540, OMERI05G23480, OMERI01G03320,
OMERI04G15510, OMERI06G00400, OMERI01G27240, OMERI01G35390, OMERI01G21590, OMERI05G16500, OMERI03G24870, OMERI05G04710, OMERI01G04350, OMERI01G35380, OMERI04G05390, OMERI12G02890, OMERI05G16680, OMERI01G17420, OMERI12G13680, OMERI05G01600, OMERI01G35320, OMERI02G34090, OMERI08G03100, OMERI06G09900, OMERI03G14440, OMERI10G06070, OMERI03G32820, OMERI05G04170, OMERI05G16850,
OMERI01G28650, OMERI03G33020, OMERI03G30360, OMERI12G13130, OMERI10G11690, OMERI07G00630, OMERI03G13780, OMERI05G09710, OMERI05G16120, OMERI11G19060, OMERI03G13700, OMERI03G30220, OMERI05G16090, OMERI01G40880, OMERI07G03660, OMERI12G07090, OMERI04G22340, OMERI06G08880, OMERI10G11960, OMERI03G31930, OMERI12G00060, OMERI04G01550, OMERI03G11060, OMERI12G13420, OMERI11G05380
